Gluconeogenesis in Limosilactobacillus panis DSM 6035

Class: Carbohydrate biosynthesis. Proteins placed by automatic annotation (unreviewed entries).

Member: pyruvate, water dikinase (EC 2.7.9.2). Genes: FD32_GL001304 (A0A0R1XIT1)
  pyruvate + ATP + H2O = phosphoenolpyruvate + AMP + phosphate + 2 H(+) [RHEA:11364]
Member: glucose-6-phosphate isomerase (EC 5.3.1.9). Genes: pgi (FD32_GL000034, A0A0R1XBA8), pgi (FD32_GL001403, A0A0R1XL68)
  alpha-D-glucose 6-phosphate = beta-D-fructose 6-phosphate [RHEA:11816]
Member: triose-phosphate isomerase (EC 5.3.1.1). Genes: tpiA (FD32_GL001087, A0A0R1X8X6), tpiA (FD32_GL001294, A0A0R1XJ67), tpiA (FD32_GL001302, A0A0R1XNU1)
  D-glyceraldehyde 3-phosphate = dihydroxyacetone phosphate [RHEA:18585]
Other members. Genes: FD32_GL000199 (A0A0R1X9J5)
